# Valine, leucine and isoleucine degradation - Helicobacter felistomachi
KEGG pathway hfi00280
Organism: Helicobacter felistomachi (Prokaryotes > Bacteria > Campylobacterota > Helicobacter)
The steps and any description are KEGG's general ones. This genome's genes are matched to them by orthology.
Only part of this genome's gene assignments is listed here.
Class: Metabolism > Amino acid metabolism

[Reactions]
* L-Leucine <=> 4-Methyl-2-oxopentanoate. L-Leucine + 2-Oxoglutarate <=> 4-Methyl-2-oxopentanoate + L-Glutamate (R01090, EC 2.6.1.42). Catalysed by branched-chain amino acid aminotransferase: ilvE (NHP21005_06540).
* Acetyl-CoA <=> Acetoacetyl-CoA. 2 Acetyl-CoA <=> CoA + Acetoacetyl-CoA (R00238, EC 2.3.1.9). Catalysed by acetyl-CoA C-acetyltransferase: fadA (NHP21005_11160).
* Acetoacetate <=> Acetoacetyl-CoA. Succinyl-CoA + Acetoacetate <=> Succinate + Acetoacetyl-CoA (R00410, EC 2.8.3.5). Catalysed by 3-oxoacid CoA-transferase subunit A: scoA (NHP21005_11170); 3-oxoacid CoA-transferase subunit B: scoB (NHP21005_11180).
* L-Valine <=> 3-Methyl-2-oxobutanoic acid. L-Valine + 2-Oxoglutarate <=> 3-Methyl-2-oxobutanoic acid + L-Glutamate (R01214, EC 2.6.1.42). Catalysed by branched-chain amino acid aminotransferase: ilvE.
* L-Isoleucine <=> (S)-3-Methyl-2-oxopentanoic acid. L-Isoleucine + 2-Oxoglutarate <=> (S)-3-Methyl-2-oxopentanoic acid + L-Glutamate (R02199, EC 2.6.1.42). Catalysed by branched-chain amino acid aminotransferase: ilvE.
